A KEGG organism pathway
Organism: Aerococcus urinaehominis (Prokaryotes > Bacteria > Bacilli > Aerococcus)
Genes are placed on KEGG's reference pathway by orthology. The organism may not use every step.

Reactions
- Riboflavin => FMN. ATP + Riboflavin <=> ADP + FMN (R00549, EC 2.7.1.26). Catalysed by riboflavin kinase / FMN adenylyltransferase: AWM75_01880.
- FMN => FAD. ATP + FMN <=> Diphosphate + FAD (R00161, EC 2.7.7.2). Catalysed by riboflavin kinase / FMN adenylyltransferase: AWM75_01880.
- FMN => Reduced FMN. Reduced FMN + NADP+ <=> FMN + NADPH + H+ (R05706, EC 1.5.1.38). Catalysed by FMN reductase: AWM75_04850.
- Dimethylallyl diphosphate => Dimethylallyl phosphate. Dimethylallyl diphosphate + H2O <=> Dimethylallyl phosphate + Orthophosphate (R12896, EC 3.6.1.-). Catalysed by ADP-ribose diphosphatase: AWM75_06620.

The pathway described above: Riboflavin metabolism - Aerococcus urinaehominis
KEGG pathway auh00740
Class: Metabolism > Metabolism of cofactors and vitamins
